MapMan bin: Multi-process regulation > circadian clock system > core oscillator protein (LHY/CCA1)
Species: Cucumis sativus
Database: MapMan bin assignment (MapMan store resource 536)
Identifier: 27.1.1
Parent bin: Multi-process regulation > circadian clock system

Genes assigned to this bin (1):
- csav3_6g008360
